MapMan bin: Solute transport > carrier-mediated transport > TOC superfamily
Species: Chenopodium quinoa
Database: MapMan bin assignment (PLAZA 5.0)
Identifier: 24.2.6
Parent bin: Solute transport > carrier-mediated transport
Child terms with annotated genes: Solute transport > carrier-mediated transport > TOC superfamily > sugar efflux transporter (SWEET) (30); Solute transport > carrier-mediated transport > TOC superfamily > transport protein (TSUP) (9); Solute transport > carrier-mediated transport > TOC superfamily > transport protein (NiCoT) (2)

Solute transport > carrier-mediated transport > TOC superfamily > sugar efflux transporter (SWEET) (30):
- AUR62005221
- AUR62005295
- AUR62013611
- AUR62013947
- AUR62014003
- AUR62019341
- AUR62019664
- AUR62019880
- AUR62021497
- AUR62022713
- AUR62026792
- AUR62028877
- AUR62029550
- AUR62029552
- AUR62034815
- AUR62034816
- LOC110697836 (bidirectional sugar transporter SWEET9-like)
- LOC110700868 (bidirectional sugar transporter SWEET6b-like)
- LOC110707497 (bidirectional sugar transporter SWEET17-like)
- LOC110710007 (bidirectional sugar transporter SWEET9-like)
- LOC110711565 (bidirectional sugar transporter SWEET15-like)
- LOC110714244 (bidirectional sugar transporter SWEET6b-like)
- LOC110722735 (bidirectional sugar transporter SWEET7-like)
- LOC110725786 (bidirectional sugar transporter SWEET1-like)
- LOC110729202 (bidirectional sugar transporter SWEET3-like)
- LOC110731629 (bidirectional sugar transporter SWEET4-like)
- LOC110732264 (bidirectional sugar transporter SWEET7-like)
- LOC110735017 (bidirectional sugar transporter SWEET17-like)
- LOC110736758 (bidirectional sugar transporter NEC1-like)
- LOC110736832 (bidirectional sugar transporter SWEET17-like)

Solute transport > carrier-mediated transport > TOC superfamily > transport protein (TSUP) (9):
- LOC110709263 (sulfite exporter TauE/SafE family protein 4-like)
- LOC110705619 (sulfite exporter TauE/SafE family protein 3-like)
- AUR62003162
- AUR62040164
- LOC110698768 (sulfite exporter TauE/SafE family protein 3-like)
- LOC110705251 (sulfite exporter TauE/SafE family protein 3-like)
- AUR62023014
- LOC110703365 (sulfite exporter TauE/SafE family protein 3-like)
- LOC110686175 (sulfite exporter TauE/SafE family protein 3-like)

Solute transport > carrier-mediated transport > TOC superfamily > transport protein (NiCoT) (2):
LOC110709137 LOC110739203
